Complex: Predicted complex C2orf72-DTWD1-INPP4B-TMEM151A
Organism: Homo sapiens
Complex Portal accession: CPX-19151

Components:
- C2orf72 (Uncharacterized protein C2orf72, UniProt A6NCS6)
- INPP4B (Inositol polyphosphate 4-phosphatase type II, UniProt O15327)
- TMEM151A (Transmembrane protein 151A, UniProt Q8N4L1)
- DTWD1 (tRNA-uridine aminocarboxypropyltransferase 1, UniProt Q8N5C7)

hu.MAP: huMAP3_14254.1
Evidence: machine learning method evidence used in automatic assertion (ECO:0008004)